Organism: Talaromyces marneffei ATCC 18224. Proteins placed by automatic annotation (unreviewed entries).

Sub-pathway: L-alpha-aminoadipate from 2-oxoglutarate
Step 1 of 5: homocitrate synthase (EC 2.3.3.14). Genes: PMAA_040420 (B6QPX9)
  acetyl-CoA + 2-oxoglutarate + H2O = (2R)-homocitrate + CoA + H(+) [RHEA:12929]
Step 3 of 5: homoaconitate hydratase (EC 4.2.1.36). Genes: PMAA_011710 (B6QV43)
  (2R,3S)-homoisocitrate = cis-homoaconitate + H2O [RHEA:15485]

Sub-pathway: L-lysine from L-alpha-aminoadipate (fungal route)
Step 1 of 3: L-aminoadipate-semialdehyde dehydrogenase (EC 1.2.1.31); L-2-aminoadipate reductase (EC 1.2.1.95). Genes: PMAA_020860 (B6Q471)
  (S)-2-amino-6-oxohexanoate + NADP(+) + H2O = L-2-aminoadipate + NADPH + 2 H(+) [RHEA:12304]
  (S)-2-amino-6-oxohexanoate + AMP + diphosphate + NADP(+) = L-2-aminoadipate + NADPH + ATP + H(+) [RHEA:46936]
  (S)-2-amino-6-oxohexanoate + NAD(+) + H2O = L-2-aminoadipate + NADH + 2 H(+) [RHEA:12308]
Step 3 of 3: saccharopine dehydrogenase (NAD(+), L-lysine-forming) (EC 1.5.1.7). Genes: PMAA_021170 (B6Q4A4)
  L-saccharopine + NAD(+) + H2O = L-lysine + 2-oxoglutarate + NADH + H(+) [RHEA:12440]

Pathway: L-lysine biosynthesis via AAA pathway (amino-acid biosynthesis) in Talaromyces marneffei ATCC 18224.
